Organism: Colletotrichum chlorophyti. Proteins placed by automatic annotation (unreviewed entries).

Member: enoyl-CoA hydratase 2 (EC 4.2.1.119); (3R)-hydroxyacyl-CoA dehydrogenase (EC 1.1.1.n12). Genes: CCHL11_01134 (A0A1Q8S7B2)
  a (3R)-3-hydroxyacyl-CoA = a (2E)-enoyl-CoA + H2O [RHEA:26526]
  a (3R)-3-hydroxyacyl-CoA + NAD(+) = a 3-oxoacyl-CoA + NADH + H(+) [RHEA:32711]
Other members. Genes: CCHL11_05332 (A0A1Q8RNU2)

Pathway: fatty acid beta-oxidation (lipid metabolism) in Colletotrichum chlorophyti.
